allantoin degradation to glyoxylate II

Organism: Calotropis gigantea
Source: CgiganteaCyc enzyme list, placed on PMN pathways by enzyme name (computationally predicted pathway/genome database)

Reaction steps:
[allantoin degradation to ureidoglycolate II (ammonia producing)]
1. (S)-(+)-allantoin [out] + H+ [out] => (S)-(+)-allantoin [in] + H+ [in] (TRANS-RXN0-444; location: inner membrane (sensu Gram-negative Bacteria))
   no enzyme is linked to this step in the database
2. (S)-(+)-allantoin + H2O => H+ + allantoate (EC 3.5.2.5; ALLANTOINASE-RXN)
   enzyme: allantoinase, encoded by CAL_G002390
3. 2 H+ + allantoate + H2O => (S)-ureidoglycine + ammonium + CO2 (EC 3.5.3.9; ALLANTOATE-DEIMINASE-RXN)
   enzyme: allantoate amidohydrolase, encoded by CAL_G016599
4. (S)-ureidoglycine + H2O => (S)-ureidoglycolate + ammonium (EC 3.5.3.26; URUR-RXN)
   enzyme: (S)-ureidoglycine aminohydrolase, encoded by CAL_G009880
5. 2 H+ + H2O + (S)-ureidoglycolate => 2 ammonium + CO2 + glyoxylate (EC 3.5.1.116; UREIDOGLYCOLATE-HYDROLASE-RXN)
   enzyme: ureidoglycolate amidohydrolase, encoded by CAL_G011581

Genes (4): CAL_G002390, CAL_G016599, CAL_G009880, CAL_G011581

Identifier: PWY-5692
Pathway class: Allantoin Degradation
Sub-pathways: allantoin degradation to ureidoglycolate II (ammonia producing)
Evidence in the reference record: experimental
References: PMID 10860551

Summary (from the reference record of this pathway):
As part of the allantoin degradation pathway, allantoate can be converted to S-ureidoglycolate in two routes. In one route (EC 3.5.3.4) the nitrogen is liberated as urea and in the other (EC 3.5.3.9) it is liberated as ammonia (the later route is performed in two steps, via the intermediate a (-)-ureidoglycine). In addition, there are two possible routes from S-ureidoglycolate to glyoxylate: In one route (EC 4.3.2.3) nitrogen is liberated as urea, and the other (EC 3.5.3.19) it is liberated as ammonia. There has been an ongoing debate which of these routes is used by the soy bean plant Glycine max. Early reports found that different cultivars were utilizing different routes [PMID 16664492, 16664133, 16665292, 16666035, 10944160]. Specifically, [PMID 16666035] reported that this plant is the first organism in which the whole pathway proceeds without production of urea, and this pathway is described here. It should be noted that a later study questioned this statement, suggesting that the previous investigations may have been misled by side effects of the enzyme inhibitor used. That study proposed that both cultivars are utilizing the same degradation pathway, in which the route from allantoate to S-ureidoglycolate involves the production of ammonia, while the conversion of S-ureidoglycolate to glyoxylate was carried out by EC 4.3.2.3, resulting in production of urea [PMID 15020640] (see allantoin degradation to glyoxylate III).
